# Nucleotide metabolism > purines > catabolism > NSH1-NSH2 nucleoside hydrolase heterodimer

Organism: Carpinus fangiana
Source: MapMan bin assignment (PLAZA 5.0)

Nucleotide metabolism > purines > catabolism > NSH1-NSH2 nucleoside hydrolase heterodimer > component NSH1 (2):
Cfa016583, Cfa012793

Nucleotide metabolism > purines > catabolism > NSH1-NSH2 nucleoside hydrolase heterodimer > component NSH2 (1):
Cfa008517

Identifier: 6.1.5.3
Parent bin: Nucleotide metabolism > purines > catabolism
Child terms with annotated genes: Nucleotide metabolism > purines > catabolism > NSH1-NSH2 nucleoside hydrolase heterodimer > component NSH1 (2); Nucleotide metabolism > purines > catabolism > NSH1-NSH2 nucleoside hydrolase heterodimer > component NSH2 (1)
